23S rRNA modification in Frigoriglobus tundricola PL17

Genome GCF_013128195.2 (Planctomycetota); 6 of 12 orthologous groups present.

- RlmK, 23S rRNA G2069 N7-methylase RlmK or C1962 C5-methylase RlmI (COG1092; EC 2.1.1.264): FTUN_RS04190 (WP_227254758.1, 396 aa), FTUN_RS33420 (WP_171474719.1, 394 aa)
- RlmL, 23S rRNA G2445 N2-methylase RlmL (COG0116; EC 2.1.1.173): FTUN_RS17200 (WP_171471906.1, 369 aa), FTUN_RS33325 (WP_227254569.1, 442 aa)
- RlmN, 23S rRNA A2503 and tRNA A37 adenine C2-methylase RlmN (COG0820; EC 2.1.1.192): FTUN_RS29190 (WP_171473974.1, 394 aa), FTUN_RS30635 (WP_171474229.1, 315 aa)
- RlhA, 23S rRNA C2501 and tRNA U34 5'-hydroxylation protein RlhA/YrrN/YrrO (COG0826): FTUN_RS40945 (WP_227254909.1, 878 aa)
- RluA, 23S rRNA- or tRNA-specific pseudouridine synthase RluA (COG0564; EC 5.4.99.28;EC 5.4.99.29): FTUN_RS18490 (WP_227254950.1, 220 aa), FTUN_RS23630 (WP_171473020.1, 358 aa), FTUN_RS30790 (WP_171474253.1, 327 aa), FTUN_RS31360 (WP_171474353.1, 244 aa), FTUN_RS36450 (WP_171475230.1, 349 aa), FTUN_RS37110 (WP_171475350.1, 286 aa)
- YhaM, 23S rRNA maturation 3'-5' exoribonuclease YhaM (COG3481): FTUN_RS06990 (WP_171470129.1, 339 aa), FTUN_RS22565 (WP_171472826.1, 334 aa)
Not found in this genome: RlmE (COG0293), RlmF (COG3129), RlmH (COG1576), RlmJ (COG2961), RlmM (COG2933), MrnC (COG1939)
